Organism: Ornithorhynchus anatinus. Proteins placed by automatic annotation (unreviewed entries).

Sub-pathway: allantoate from (S)-allantoin
Step 1 of 1: allantoinase (EC 3.5.2.5). Genes: LOC100082873 (F7DRE9)
  (S)-allantoin + H2O = allantoate + H(+) [RHEA:17029]

Pathway: (S)-allantoin degradation (nitrogen metabolism) in Ornithorhynchus anatinus.
